Gut microbiome atlas model msp_1145: Ubiquinone and other terpenoid-quinone biosynthesis
Organism: unclassified Lachnospiraceae (metagenomic species pangenome msp_1145)
11 reactions.
The model file names no subsystems; reactions are grouped by the subsystem or pathway that their identifiers have in BiGG, VMH, KEGG or MetaCyc, so a group may be only a fragment of its pathway.

- 2-Oxoglutarate + L-Tyrosine ⇌ L-Glutamate + p-hydroxyphenylpyruvate in the cytosol. L-Tyrosine:2-oxoglutarate aminotransferase (EC 2.6.1.1, 2.6.1.1, 2.6.1.9, 2.6.1.5, 2.6.1.57, 2.6.1.9), no gene assigned.
- H+ + 3-Octaprenyl-4-hydroxybenzoate → CO2 + 2-Octaprenylphenol in the cytosol. Octaprenyl-hydroxybenzoate decarboxylase (EC 4.1.1.-), no gene assigned.
- S-Adenosyl-L-methionine + 2-Octaprenyl-6-hydroxyphenol → S-Adenosyl-homocysteine + H+ + 2-Octaprenyl-6-methoxyphenol in the cytosol. 2-octaprenyl-6-hydroxyphenol methylase (EC 2.1.1.64), no gene assigned.
- S-Adenosyl-L-methionine + 2-Octaprenyl-3-methyl-5-hydroxy-6-methoxy-1,4-benzoquinone ⇌ S-Adenosyl-homocysteine + Ubiquinone-8 in the cytosol. 3-demethylubiquinone-9 3-o-methyltransferase (EC 2.1.1.64), no gene assigned.
- S-Adenosyl-L-methionine + 3-Polyprenylcatechol ⇌ S-Adenosyl-homocysteine + 2-Polyprenyl-6-methoxyphenol in the cytosol. S-adenosyl-L-methionine:3-polyprenylcatechol 1-O-methyltransferase (EC 2.1.1.-), no gene assigned.
- S-Adenosyl-L-methionine + 2-Octaprenyl-6-methoxy-1,4-benzoquinone → S-Adenosyl-homocysteine + H+ + 2-Octaprenyl-3-methyl-6-methoxy-1,4-benzoquinone in the cytosol. rxn03397 (EC 2.1.1.-), no gene assigned.
- S-Adenosyl-L-methionine + Demethylphylloquinone → S-Adenosyl-homocysteine + H+ + Vitamin K1 in the cytosol. rxn04674 (EC 2.1.1.-), no gene assigned.
- S-Adenosyl-L-methionine + gamma-Tocopherol → S-Adenosyl-homocysteine + H+ + Vitamin E in the cytosol. S-adenosyl-L-methionine:gamma-tocopherol 5-O-methyltransferase (EC 2.1.1.95), no gene assigned.
- S-Adenosyl-L-methionine + H+ + 2dmmq7 → S-Adenosyl-homocysteine + mql7 in the cytosol. s-adenosylmethione:2-demethylmenaquinol methyltransferase (EC 2.1.1.-), no gene assigned.
- S-Adenosyl-L-methionine + delta-Tocopherol → S-Adenosyl-homocysteine + H+ + beta-Tocopherol in the cytosol. rxn07335 (EC 2.1.1.95), no gene assigned.
- CO2 + 2-Polyprenylphenol ⇌ H+ + 4-Hydroxy-3-polyprenylbenzoate in the cytosol. rxn11642 (EC 4.1.1.-), no gene assigned.